Carbon fixation pathways in prokaryotes - Bradyrhizobium diazoefficiens USDA 110
KEGG pathway bja00720
Organism: Bradyrhizobium diazoefficiens USDA 110 (Prokaryotes > Bacteria > Alphaproteobacteria > Bradyrhizobium)
The steps and any description are KEGG's general ones. This genome's genes are matched to them by orthology.
Class: Metabolism > Energy metabolism

[Phosphate acetyltransferase-acetate kinase pathway, acetyl-CoA => acetate (module M00579, complete in this genome)]
(1) Acetyl-CoA <=> Acetyl phosphate. Acetyl-CoA + Orthophosphate <=> CoA + Acetyl phosphate (R00230, EC 2.3.1.8). Catalysed by phosphate acetyltransferase: pta (blr3457).
(2) Acetyl phosphate <=> Acetate. ATP + Acetate <=> ADP + Acetyl phosphate (R00315, EC 2.7.2.1). Catalysed by acetate kinase: bll2517, ackA2 (blr3458).

[Reductive citrate cycle (Arnon-Buchanan cycle) (module M00173, partly present)]
(1) Acetyl-CoA => Pyruvate. 2 Reduced ferredoxin + Acetyl-CoA + CO2 + 2 H+ <=> 2 Oxidized ferredoxin + Pyruvate + CoA (R01196, EC 1.2.7.11). Catalysed by 2-oxoglutarate/2-oxoacid ferredoxin oxidoreductase subunit alpha: blr6743; 2-oxoglutarate/2-oxoacid ferredoxin oxidoreductase subunit beta: blr6744.
(2) Pyruvate => Phosphoenolpyruvate. ATP + Pyruvate + H2O <=> AMP + Phosphoenolpyruvate + Orthophosphate (R00199, EC 2.7.9.2). Catalysed by pyruvate, water dikinase: ppsA (blr4655). Alternatively: ATP + Pyruvate + Orthophosphate <=> AMP + Phosphoenolpyruvate + Diphosphate (R00206, EC 2.7.9.1). Catalysed by pyruvate, orthophosphate dikinase: ppdK (blr2538), bll2515.
(3) Phosphoenolpyruvate => Oxaloacetate. Orthophosphate + Oxaloacetate <=> H2O + Phosphoenolpyruvate + CO2 (R00345, EC 4.1.1.31). Catalysed by phosphoenolpyruvate carboxylase: ppc (blr2955).
(4) Oxaloacetate => (S)-Malate. (S)-Malate + NAD+ <=> Oxaloacetate + NADH + H+ (R00342, EC 1.1.1.37). Catalysed by malate dehydrogenase: mdh (bll0456).
(5) (S)-Malate <=> Fumarate. (S)-Malate <=> Fumarate + H2O (R01082, EC 4.2.1.2). Catalysed by fumarate hydratase, class I: bll5796; fumarate hydratase, class II: fumC (blr6519), fumC (bll0286).
(6) Fumarate <=> Succinate. Quinone + Succinate <=> Hydroquinone + Fumarate (R02164, EC 1.3.5.1). Catalysed by succinate dehydrogenase flavoprotein subunit: sdhA (blr0514); succinate dehydrogenase iron-sulfur subunit: sdhB (blr0515); succinate dehydrogenase cytochrome b subunit: sdhC (blr0512); succinate dehydrogenase membrane anchor subunit: sdhD (blr0513).
(7) Succinate => Succinyl-CoA. ATP + Succinate + CoA <=> ADP + Orthophosphate + Succinyl-CoA (R00405, EC 6.2.1.5). Catalysed by succinyl-CoA synthetase alpha subunit: sucD (bll0453); succinyl-CoA synthetase beta subunit: sucC (bll0455).
(8) Succinyl-CoA => 2-Oxoglutarate. 2 Reduced ferredoxin + Succinyl-CoA + CO2 + 2 H+ <=> 2 Oxidized ferredoxin + 2-Oxoglutarate + CoA (R01197, EC 1.2.7.11, 1.2.7.3). Catalysed by 2-oxoglutarate/2-oxoacid ferredoxin oxidoreductase subunit alpha: blr6743; 2-oxoglutarate/2-oxoacid ferredoxin oxidoreductase subunit beta: blr6744.
(9) 2-Oxoglutarate => Isocitrate. Isocitrate + NADP+ <=> 2-Oxoglutarate + CO2 + NADPH + H+ (R00267, EC 1.1.1.42). Catalysed by isocitrate dehydrogenase: icdA (blr5747).
(10) Isocitrate => cis-Aconitate. Isocitrate <=> cis-Aconitate + H2O (R01900, EC 4.2.1.3). Catalysed by aconitate hydratase: acnA (bll0466).
(11) cis-Aconitate => Citrate. Citrate <=> cis-Aconitate + H2O (R01325, EC 4.2.1.3). Catalysed by aconitate hydratase: acnA.
(12) Citrate => (3S)-Citryl-CoA. Reaction R01322. No gene is listed for this step.
(13) (3S)-Citryl-CoA => Oxaloacetate + Acetyl-CoA. Reaction R00354. No gene is listed for this step.

[Further reactions]
Acetyl-CoA => Malonyl-CoA. ATP + Acetyl-CoA + HCO3- <=> ADP + Orthophosphate + Malonyl-CoA (R00742, EC 6.4.1.2). Catalysed by acetyl-CoA carboxylase, biotin carboxylase subunit: accC (bll4290), unnamed protein product (bll3638); acetyl-CoA carboxylase carboxyl transferase subunit alpha: accA (blr0191); acetyl-CoA carboxylase carboxyl transferase subunit beta: accD (blr0747); acetyl-CoA carboxylase biotin carboxyl carrier protein: accB (bll4291), bll3639.
(S)-Methylmalonyl-CoA => (R)-Methylmalonyl-CoA. (R)-Methylmalonyl-CoA <=> (S)-Methylmalonyl-CoA (R02765, EC 5.1.99.1). Catalysed by methylmalonyl-CoA/ethylmalonyl-CoA epimerase: bll4901.
(R)-Methylmalonyl-CoA <=> Succinyl-CoA (R00833, EC 5.4.99.2). Catalysed by methylmalonyl-CoA mutase: mutA (bll3054), mutA (bll3056).
3-Methylfumaryl-CoA => (3S)-Citramalyl-CoA. 3-Methylfumaryl-CoA + H2O <=> (3S)-Citramalyl-CoA (R09282, EC 4.2.1.153). Catalysed by 3-methylfumaryl-CoA hydratase: blr7247.
Acetoacetyl-CoA => Acetyl-CoA. 2 Acetyl-CoA <=> CoA + Acetoacetyl-CoA (R00238, EC 2.3.1.16, 2.3.1.9). Catalysed by acetyl-CoA C-acetyltransferase: bll7819, atoB (bll0226), bll7400, bll3949, phbA (blr3724), blr2427, bll2936, bll5335, bll6176, blr7806, blr1159, blr3924.
10-Formyltetrahydrofolate => 5,10-Methenyltetrahydrofolate. 5,10-Methenyltetrahydrofolate + H2O <=> 10-Formyltetrahydrofolate + H+ (R01655, EC 3.5.4.9). Catalysed by methylenetetrahydrofolate dehydrogenase (NADP+) / methenyltetrahydrofolate cyclohydrolase: folD (bll0549).
5,10-Methenyltetrahydrofolate => 5,10-Methylenetetrahydrofolate. 5,10-Methylenetetrahydrofolate + NADP+ <=> 5,10-Methenyltetrahydrofolate + NADPH (R01220, EC 1.5.1.5). Catalysed by methylenetetrahydrofolate dehydrogenase (NADP+) / methenyltetrahydrofolate cyclohydrolase: folD.
5,10-Methylenetetrahydrofolate => 5-Methyltetrahydrofolate. 5-Methyltetrahydrofolate + NAD+ <=> 5,10-Methylenetetrahydrofolate + NADH + H+ (R07168, EC 1.5.1.54). Catalysed by methylenetetrahydrofolate reductase (NADH): metF (bll1419).
Acetate => Acetyl-CoA. ATP + Acetate + CoA <=> AMP + Diphosphate + Acetyl-CoA (R00235, EC 6.2.1.1). Catalysed by acetyl-CoA synthetase: bll7367, blr0573, blr0107, blr3958.

[Modules complete in this genome]
Phosphate acetyltransferase-acetate kinase pathway, acetyl-CoA => acetate (M00579)
